Organism: Citrus clementina
Source: MapMan bin assignment (PLAZA 5.0)

Genes assigned to this bin (1):
- LOC18031448 (1-Cys peroxiredoxin)

MapMan bin: Redox homeostasis > thiol-based redox regulation > peroxiredoxin activities > 1-Cys peroxiredoxin (1-CysPrx)
Identifier: 10.4.2.3
Parent bin: Redox homeostasis > thiol-based redox regulation > peroxiredoxin activities
